One subsystem of 651561.15 (emmamglass/ProbioticsAndWomensHealth), a genome-scale metabolic model of Chryseobacterium arthrosphaerae: 3 reactions and 9 genes.
The model file names no subsystems; reactions are grouped by the subsystem or pathway that their identifiers have in BiGG, VMH, KEGG or MetaCyc, so a group may be only a fragment of its pathway.
Gene identifiers with a prefix, such as mfol:DXT68_14260, appear to be sequence matches in KEGG and can belong to other species.

reaction | equation | compartment | EC | gene rule | PMID
(R)-Prunasin beta-D-glucohydrolase | H2O + (R)-Prunasin <-> Mandelonitrile + ALPHA-D-GLUCOSE | cytosol | 3.2.1.118 | mfol:DXT68_14260 or salh:HMF8227_00894 or carh:EGY05_12375 or lxy:O159_27230 or carh:EGY05_07260 or bis:DXK01_002960 or carh:EGY05_14320 | -
amygdalin beta-glucosidase | (R)-Prunasin + ALPHA-D-GLUCOSE <-> (R)-Amygdalin + H2O | cytosol | 3.2.1.117 | mfol:DXT68_14260 or salh:HMF8227_00894 or carh:EGY05_12375 or lxy:O159_27230 or carh:EGY05_07260 or bis:DXK01_002960 or carh:EGY05_14320 | -
(5-Glutamyl)-peptide:amino-acid 5-glutamyltransferase | L-3-Cyanoalanine + L-Glutamate <-> gamma-Glutamyl-beta-cyanoalanine + H2O | cytosol | 2.3.2.2 | roo:G5S37_31785 or carh:EGY05_05305 | -

Subsystem: Cyanoamino acid metabolism